Phenylalanine, tyrosine and tryptophan biosynthesis in unclassified Clostridiales 1 (metagenomic species pangenome msp_1146)
Subsystem of Gut microbiome atlas model msp_1146, a genome-scale metabolic model of unclassified Clostridiales 1 (metagenomic species pangenome msp_1146). It holds 13 reactions.
The model file names no subsystems; reactions are grouped by the subsystem or pathway that their identifiers have in BiGG, VMH, KEGG or MetaCyc, so a group may be only a fragment of its pathway.

1. L-Serine hydro-lyase (adding indoleglycerol-phosphate) (rxn00474), EC 4.2.1.20
   L-Serine + indol => H2O + L-Tryptophan  (cytosol)

2. L-Arogenate hydro-lyase (decarboxylating) (rxn00490), EC 4.2.1.51, 4.2.1.91
   H+ + Pretyrosine => H2O + CO2 + L-Phenylalanine  (cytosol)

3. Phosphoenolpyruvate:D-erythrose-4-phosphate (rxn01332), EC 2.5.1.54, 4.1.2.15
   H2O + Phosphoenolpyruvate + D-Erythrose4-phosphate => Phosphate + H+ + DAHP  (cytosol)

4. 2-Dehydro-3-deoxy-D-arabino-heptonate 7-phosphate phosphate-lyase (rxn02212), EC 4.2.3.4, 4.6.1.3
   DAHP => Phosphate + H+ + 5-Dehydroquinate  (cytosol)

5. 3-Dehydroquinate hydro-lyase (rxn02213), EC 4.2.1.10
   5-Dehydroquinate => H2O + 3-Dehydroshikimate  (cytosol)

6. Shikimate:NADP+ 5-oxidoreductase (rxn01740), EC 1.1.1.25, 1.1.1.282
   NADP + Shikimate <=> NADPH + H+ + 3-Dehydroshikimate  (cytosol)

7. (1S,2R)-1-C-(indol-3-yl)glycerol 3-phosphate (rxn01682), EC 4.1.2.8, 4.2.1.20
   Glyceraldehyde3-phosphate + indol => Indoleglycerol phosphate  (cytosol)

8. ATP:shikimate 3-phosphotransferase (rxn01739), EC 2.7.1.71
   ATP + Shikimate => ADP + 3-phosphoshikimate  (cytosol)

9. Phosphoenolpyruvate:3-phosphoshikimate (rxn02476), EC 2.5.1.19
   Phosphoenolpyruvate + 3-phosphoshikimate <=> Phosphate + H+ + 5-O--1-Carboxyvinyl-3-phosphoshikimate  (cytosol)

10. 5-O-(1-Carboxyvinyl)-3-phosphoshikimate phosphate-lyase (rxn01255), EC 4.2.3.5
   5-O--1-Carboxyvinyl-3-phosphoshikimate => Phosphate + H+ + Chorismate  (cytosol)

11. Chorismate pyruvatemutase (rxn01256), EC 5.4.99.5
   Chorismate => Prephenate  (cytosol)

12. Prephenate hydro-lyase (decarboxylating) (rxn01000), EC 4.2.1.51, 4.2.1.91
   H+ + Prephenate => H2O + CO2 + Phenylpyruvate  (cytosol)

13. Prephenate:NAD+ oxidoreductase(decarboxylating) (rxn01268), EC 1.3.1.12, 1.3.1.43, 1.3.1.52
   NAD + Prephenate => NADH + CO2 + p-hydroxyphenylpyruvate  (cytosol)